One subsystem of EMBL GEMs Rhodopirellula islandica K833, a genome-scale metabolic model of Rhodopirellula islandica K833: 3 reactions and 5 genes.
The model file names no subsystems; reactions are grouped by the subsystem or pathway that their identifiers have in BiGG, VMH, KEGG or MetaCyc, so a group may be only a fragment of its pathway.

1. Formate Dehydrogenase (ferrocytochrome c6) (periplasm)
   Formate [cytosol] + 2 Ferricytochrome c6 [periplasm] -> CO2 [cytosol] + H+ [cytosol] + 2 Ferrocytochrome c6 [periplasm]
   Genes: WP_047812647.1

2. Glycolate oxidase, EC 1.1.3.15
   Glycolate + O2 -> Glyoxylate + Hydrogen peroxide  (cytosol)
   Genes: WP_047812441.1 and WP_047812442.1 and WP_047812443.1

3. Glyoxylate oxidase
   Glyoxylate + H2O + NAD+ -> 2 H+ + NADH + Oxalate  (cytosol)
   Genes: WP_047816477.1

Genes: WP_047812647.1, WP_047816477.1, WP_047812441.1, WP_047812442.1, WP_047812443.1

Subsystem: Glyoxylate and dicarboxylate metabolism